Organism: Thellungiella parvula
Source: TparvulaCyc enzyme list, placed on PMN pathways by enzyme name (computationally predicted pathway/genome database)

Reaction steps:
1. 5 H+ [in] + NADH [in] + a ubiquinone <=> 4 H+ [out] + NAD+ [in] + a ubiquinol (EC 7.1.1.2; location: inner membrane (sensu Gram-negative Bacteria))
   enzyme: NADH:ubiquinone oxidoreductase (H+-transporting), encoded by TP_UN1596_001, TP_UN1854_001, TP3G16520, TP3G25270, TP3G25560, TP3G25570, TP3G25610, TP3G25630, TP3G25750, TP3G25780, TP3G25800, TP3G25870, TP3G25940, TP3G33600, TP4G10520, TP4G13950, TP4G15520, TP6G31830, TP6G34370, TP4G24480, TP6G38070, TP4G29630, TP5G00730, TP5G04900, TP7G15010, TP5G13330, TP7G18580, TP1G03460, TP5G20260, TP5G20290, TP5G22300, TP1G14840, TP1G17430, TP5G25940, TP7G25950, TP1G34390, TP1G36030, TP5G34060, TP2G13460, TP6G02490, TP2G16950, TP2G26590, TP2G29060, TP2G30220, TP3G02140, TP3G07060, TP6G15000, TP3G10480, TP_UN0736_001
   enzyme: NADH:ubiquinone oxidoreductase, encoded by TP6G27250, TP4G12550, TP6G34130, TP7G19610, TP5G17130, TP1G05950, TP7G26180, TP6G03920
2. 2 ubiquinol + dioxygen [in] => 2 ubiquinone + 2 H2O [in] (EC 1.10.3.11)
   enzyme: ubiquinol:oxygen oxidoreductase, encoded by TP3G20130, TP3G20140, TP7G20380, TP1G28550, TP2G27270
3. a ubiquinone + succinate [in] => a ubiquinol + fumarate [in] (EC 1.3.5.1; location: inner membrane (sensu Gram-negative Bacteria))
   enzyme: succinate:quinone oxidoreductase, encoded by TP3G31870, TP6G33770, TP4G28540, TP7G01210, TP5G14130, TP1G07130, TP2G16570, TP2G25760

Genes (70): TP_UN1596_001, TP_UN1854_001, TP3G16520, TP3G25270, TP3G25560, TP3G25570, TP3G25610, TP3G25630, TP3G25750, TP3G25780, TP3G25800, TP3G25870, TP3G25940, TP3G33600, TP6G27250, TP4G10520, TP4G12550, TP4G13950, TP4G15520, TP6G31830, TP6G34130, TP6G34370, TP4G24480, TP6G38070, TP4G29630, TP5G00730, TP5G04900, TP7G15010, TP5G13330, TP7G18580, TP1G03460, TP7G19610, TP5G17130, TP1G05950, TP5G20260, TP5G20290, TP5G22300, TP1G14840, TP1G17430, TP5G25940, TP7G25950, TP7G26180, TP1G34390, TP1G36030, TP5G34060, TP2G13460, TP6G02490, TP2G16950, TP6G03920, TP2G26590, TP2G29060, TP2G30220, TP3G02140, TP3G07060, TP6G15000, TP3G10480, TP_UN0736_001, TP3G20130, TP3G20140, TP7G20380, TP1G28550, TP2G27270, TP3G31870, TP6G33770, TP4G28540, TP7G01210, TP5G14130, TP1G07130, TP2G16570, TP2G25760

Pathway name: aerobic respiration III (alternative oxidase pathway)

Identifier: PWY-4302
Synonyms: aerobic respiration -- electron donor III; alternative oxidase pathway
Pathway class: Aerobic Respiration; Electron Transfer Chains
Evidence in the reference record: computational

Summary (from the reference record of this pathway):
The alternative terminal oxidase pathway is found in the mitochondrial respiratory chain of plants (also known as the electron transport chain, or ETC), as well as some fungi and protists [PMID 9349280, 9426242, 12228600, 10981696, 11405094], but is absent from animal mitochondria. Unlike the cytochrome respiratory pathway (see aerobic respiration I (cytochrome c)), the alternative pathway is not coupled to synthesis of ATP and is not inhibited by cyanide. It is however inhibited by substituted hydroxamic acids such as salicylhydroxamic acid (SHAM) and n-propyl-gallate. Alternative oxidase (AOX) activity was first described as oxygen consumption in the presence of cyanide from the study of lily pollen and was later found in high levels in the thermogenic inflorescences of the unusual group of plants belonging to the family Araceae. In this family AOX allows rapid, uncoupled respiration, leading to a characteristic heating of the inflorescence. This process, also known as thermogenesis, uses the heat produced during flowering to volatize a compound that attracts pollinating insects. In other, more typical plant species, AOX activity has been proposed to be involved in response to oxidative stress. There, AOX would be used to minimize the formation of reactive oxygen species by preventing the overreduction of the ETC. The pathway has drawn special interest as a target for anti-parasite therapeutics since it was shown to play a key role in the respiration of the trypanosome, better known as the causative agent of African sleeping sickness [PMID 7581322]. The alternative pathway branches from the cytochrome pathway in the inner mitochondrial membrane at the ubiquinone pool and passes electrons to a single terminal oxidase, the alternative oxidase. This protein reduces molecular oxygen to water in a single four-electron transfer step. The electron transport through the alternative oxidase from ubiquinone to water does not contribute to the transmembrane potential and wastes two of the three coupling sites that are part of the cytochrome pathway. Some energy production is nevertheless achieved through the phosphorylating potential of NADH dehydrogenase (complex I) [PMID 15012279]. Note: The existence of this pathway in poplar has been computationally predicted. A preliminary review by a curator, based on various criteria, indicates that the pathway might be relevant in poplar. Nevertheless, the existence of this pathway in poplar has not been experimentally verified. For more information on the pathway please refer to the corresponding PlantCyc pathway linked to this page.
